Prunus armeniaca (part 2 of 2)
===================================

GT2 (43): ARP_LOCUS43592 [CAL8170552.1]; ARP_LOCUS32305 (fragment) [CAL8157696.1]; ARP_LOCUS34274 [CAL8160033.1]; ARP_LOCUS49916 [CAL8178250.1]; ARP_LOCUS32306 (fragment) [CAL8157694.1]; ARP_LOCUS22198 [CAL8139395.1]; ARP_LOCUS965 [CAL8076585.1]; ARP_LOCUS34272 [CAL8160031.1]; ARP_LOCUS35627 [CAL8161669.1]; ARP_LOCUS32304 [CAL8157693.1]; ARP_LOCUS30508 [CAL8155691.1]; ARP_LOCUS25362 (fragment) [CAL8150047.1]; ARP_LOCUS34273 [CAL8160032.1]; ARP_LOCUS13916 [CAL8119370.1]; ARP_LOCUS23160 [CAL8141628.1]; ARP_LOCUS21427 [CAL8137692.1]; ARP_LOCUS443 [CAL8074787.1]; ARP_LOCUS46226 [CAL8173894.1]; ARP_LOCUS24479 [CAL8147265.1]; ARP_LOCUS11436 [CAL8113913.1]; ARP_LOCUS9342 [CAL8105425.1]; ARP_LOCUS8142 [CAL8101249.1]; ARP_LOCUS49438 [CAL8177685.1]; ARP_LOCUS447 [CAL8074799.1]; ARP_LOCUS32308 (fragment) [CAL8157697.1]; ARP_LOCUS26360 [CAL8151342.1]; ARP_LOCUS446 [CAL8074796.1]; ARP_LOCUS45464 [CAL8172782.1]; ARP_LOCUS32311 [CAL8157700.1]; ARP_LOCUS32309 (fragment) [CAL8157698.1]; ARP_LOCUS34500 (fragment) [CAL8160327.1]; ARP_LOCUS17539 [CAL8128388.1]; ARP_LOCUS32475 [CAL8157888.1]; ARP_LOCUS16362 [CAL8125470.1]; ARP_LOCUS32310 (fragment) [CAL8157699.1]; ARP_LOCUS34271 [CAL8160025.1]; ARP_LOCUS13922 [CAL8119382.1]; ARP_LOCUS30506 [CAL8155689.1]; ARP_LOCUS22200 [CAL8139399.1]; ARP_LOCUS8608 [CAL8102954.1]; ARP_LOCUS36930 [CAL8163078.1]; ARP_LOCUS29836 [CAL8154935.1]; ARP_LOCUS49608 [CAL8177883.1]
GT2+GT2 (1): ARP_LOCUS22199 (fragment) [CAL8139397.1]
GT4 (30): ARP_LOCUS31901 [CAL8157233.1]; ARP_LOCUS29614 (fragment) [CAL8154696.1]; ARP_LOCUS28261 [CAL8153365.1]; ARP_LOCUS27322 [CAL8152386.1]; ARP_LOCUS45266 [CAL8172545.1]; ARP_LOCUS2524 [CAL8082394.1]; ARP_LOCUS33834 [CAL8159525.1]; ARP_LOCUS44135 [CAL8171182.1]; ARP_LOCUS30244 (fragment) [CAL8155391.1]; ARP_LOCUS34863 [CAL8160779.1]; ARP_LOCUS25963 (fragment) [CAL8150878.1]; ARP_LOCUS30249 [CAL8155396.1]; ARP_LOCUS43325 [CAL8170224.1]; ARP_LOCUS9398 [CAL8105617.1]; ARP_LOCUS44590 [CAL8171716.1]; ARP_LOCUS30914 (fragment) [CAL8156142.1]; ARP_LOCUS30250 (fragment) [CAL8155397.1]; ARP_LOCUS39041 [CAL8165478.1]; ARP_LOCUS2029 [CAL8080547.1]; ARP_LOCUS50581 [CAL8179059.1]; ARP_LOCUS16575 [CAL8125994.1]; ARP_LOCUS17797 [CAL8130319.1]; ARP_LOCUS34027 [CAL8159743.1]; ARP_LOCUS15298 [CAL8122561.1]; ARP_LOCUS18643 [CAL8132343.1]; ARP_LOCUS7632 [CAL8099496.1]; ARP_LOCUS30915 [CAL8156143.1]; ARP_LOCUS36213 (fragment) [CAL8162314.1]; ARP_LOCUS45617 [CAL8173025.1]; ARP_LOCUS26020 [CAL8150940.1]
GT5 (8): ARP_LOCUS15822 [CAL8124006.1]; ARP_LOCUS24609 [CAL8147705.1]; ARP_LOCUS23013 [CAL8141272.1]; ARP_LOCUS36241 [CAL8162350.1]; ARP_LOCUS32443 [CAL8157855.1]; ARP_LOCUS21301 (fragment) [CAL8137427.1]; ARP_LOCUS17335 [CAL8127872.1]; ARP_LOCUS38257 [CAL8164530.1]
GT8 (31): ARP_LOCUS26497 [CAL8151486.1]; ARP_LOCUS50130 [CAL8178500.1]; ARP_LOCUS1787 (fragment) [CAL8079627.1]; ARP_LOCUS17640 [CAL8129964.1]; ARP_LOCUS39515 [CAL8166007.1]; ARP_LOCUS39629 [CAL8166145.1]; ARP_LOCUS6774 [CAL8096294.1]; ARP_LOCUS49386 [CAL8177625.1]; ARP_LOCUS8357 [CAL8102005.1]; ARP_LOCUS5893 [CAL8093043.1]; ARP_LOCUS43963 [CAL8170980.1]; ARP_LOCUS33423 [CAL8159021.1]; ARP_LOCUS45924 [CAL8173573.1]; ARP_LOCUS2304 [CAL8081608.1]; ARP_LOCUS45923 [CAL8173572.1]; ARP_LOCUS50488 (fragment) [CAL8178949.1]; ARP_LOCUS22658 [CAL8140410.1]; ARP_LOCUS22847 [CAL8140906.1]; ARP_LOCUS23647 [CAL8144296.1]; ARP_LOCUS23116 [CAL8141514.1]; ARP_LOCUS50310 [CAL8178745.1]; ARP_LOCUS21595 [CAL8138047.1]; ARP_LOCUS7741 [CAL8099895.1]; ARP_LOCUS40189 [CAL8166851.1]; ARP_LOCUS15162 [CAL8122267.1]; ARP_LOCUS6076 [CAL8093783.1]; ARP_LOCUS31180 [CAL8156448.1]; ARP_LOCUS49646 [CAL8177927.1]; ARP_LOCUS39840 [CAL8166409.1]; ARP_LOCUS50625 [CAL8179140.1]; ARP_LOCUS22472 [CAL8139992.1]
GT10 (2): ARP_LOCUS9981 [CAL8107791.1]; ARP_LOCUS48679 [CAL8176555.1]
GT13 (1): ARP_LOCUS49395 [CAL8177636.1]
GT14 (9): ARP_LOCUS26197 [CAL8151146.1]; ARP_LOCUS17832 [CAL8130386.1]; ARP_LOCUS45177 [CAL8172437.1]; ARP_LOCUS38811 [CAL8165202.1]; ARP_LOCUS846 [CAL8076214.1]; ARP_LOCUS7005 [CAL8097161.1]; ARP_LOCUS22480 [CAL8140008.1]; ARP_LOCUS40897 [CAL8167651.1]; ARP_LOCUS23089 [CAL8141442.1]
GT16 (1): ARP_LOCUS22021 [CAL8138971.1]
GT17 (3): ARP_LOCUS23306 [CAL8142159.1]; ARP_LOCUS45238 [CAL8172511.1]; ARP_LOCUS5815 [CAL8092687.1]
GT19 (1): ARP_LOCUS22122 [CAL8139197.1]
GT20 (8): ARP_LOCUS5961 [CAL8093334.1]; ARP_LOCUS24517 [CAL8147379.1]; ARP_LOCUS25756 [CAL8150654.1]; ARP_LOCUS7157 [CAL8097705.1]; ARP_LOCUS24559 [CAL8147517.1]; ARP_LOCUS19457 [CAL8134122.1]; ARP_LOCUS30616 [CAL8155812.1]; ARP_LOCUS32999 [CAL8158519.1]
GT21 (1): ARP_LOCUS44923 [CAL8172113.1]
GT22 (3): ARP_LOCUS14571 [CAL8120983.1]; ARP_LOCUS25938 [CAL8150850.1]; ARP_LOCUS1600 [CAL8078820.1]
GT24 (1): ARP_LOCUS10200 [CAL8108461.1]
GT28 (3): ARP_LOCUS7872 [CAL8100342.1]; ARP_LOCUS45319 [CAL8172598.1]; ARP_LOCUS33645 [CAL8159278.1]
GT29 (3): ARP_LOCUS32567 [CAL8157998.1]; ARP_LOCUS23570 [CAL8143021.1]; ARP_LOCUS35851 [CAL8161914.1]
GT30 (1): ARP_LOCUS43604 [CAL8170564.1]
GT31 (30): ARP_LOCUS8080 [CAL8101025.1]; ARP_LOCUS31972 [CAL8157324.1]; ARP_LOCUS26704 [CAL8151726.1]; ARP_LOCUS32154 (fragment) [CAL8157518.1]; ARP_LOCUS32451 [CAL8157863.1]; ARP_LOCUS27689 (fragment) [CAL8152769.1]; ARP_LOCUS32503 [CAL8157922.1]; ARP_LOCUS24736 [CAL8148148.1]; ARP_LOCUS45601 [CAL8173003.1]; ARP_LOCUS23871 [CAL8145104.1]; ARP_LOCUS22305 [CAL8139628.1]; ARP_LOCUS22306 [CAL8139630.1]; ARP_LOCUS17297 (fragment) [CAL8127733.1]; ARP_LOCUS35190 [CAL8161161.1]; ARP_LOCUS1433 [CAL8078185.1]; ARP_LOCUS38891 [CAL8165312.1]; ARP_LOCUS31970 [CAL8157322.1]; ARP_LOCUS1779 [CAL8079602.1]; ARP_LOCUS15537 [CAL8123149.1]; ARP_LOCUS9403 [CAL8105632.1]; ARP_LOCUS1434 [CAL8078188.1]; ARP_LOCUS25953 [CAL8150868.1]; ARP_LOCUS22236 [CAL8139474.1]; ARP_LOCUS33082 [CAL8158616.1]; ARP_LOCUS8921 [CAL8104043.1]; ARP_LOCUS6123 [CAL8093937.1]; ARP_LOCUS16410 [CAL8125588.1]; ARP_LOCUS6348 [CAL8094732.1]; ARP_LOCUS14800 (fragment) [CAL8121471.1]; ARP_LOCUS38892 (fragment) [CAL8165315.1]
GT32 (7): ARP_LOCUS17844 (fragment) [CAL8130410.1]; ARP_LOCUS39096 (fragment) [CAL8165533.1]; ARP_LOCUS24186 [CAL8146206.1]; ARP_LOCUS39101 [CAL8165538.1]; ARP_LOCUS44308 (fragment) [CAL8171396.1]; ARP_LOCUS17052 (fragment) [CAL8127055.1]; ARP_LOCUS39097 (fragment) [CAL8165534.1]
GT33 (1): ARP_LOCUS25659 [CAL8150545.1]
GT34 (5): ARP_LOCUS50485 [CAL8178944.1]; ARP_LOCUS38371 [CAL8164648.1]; ARP_LOCUS33266 [CAL8158836.1]; ARP_LOCUS38372 [CAL8164649.1]; ARP_LOCUS25516 [CAL8150390.1]
GT35 (51): ARP_LOCUS45566 (fragment) [CAL8172967.1]; ARP_LOCUS30207 (fragment) [CAL8155347.1]; ARP_LOCUS17683 (fragment) [CAL8130051.1]; ARP_LOCUS361 (fragment) [CAL8074532.1]; ARP_LOCUS11099 (fragment) [CAL8113067.1]; ARP_LOCUS17669 (fragment) [CAL8130023.1]; ARP_LOCUS17675 (fragment) [CAL8130035.1]; ARP_LOCUS342 (fragment) [CAL8074474.1]; ARP_LOCUS34769 [CAL8160669.1]; ARP_LOCUS50203 (fragment) [CAL8178609.1]; ARP_LOCUS17682 (fragment) [CAL8130049.1]; ARP_LOCUS11119 (fragment) [CAL8113122.1]; ARP_LOCUS386 (fragment) [CAL8074606.1]; ARP_LOCUS22842 [CAL8140896.1]; ARP_LOCUS417 (fragment) [CAL8074698.1]; ARP_LOCUS329 (fragment) [CAL8074435.1]; ARP_LOCUS43446 (fragment) [CAL8170365.1]; ARP_LOCUS30216 (fragment) [CAL8155356.1]; ARP_LOCUS17690 (fragment) [CAL8130065.1]; ARP_LOCUS15846 (fragment) [CAL8124056.1]; ARP_LOCUS267 (fragment) [CAL8074202.1]; ARP_LOCUS17664 (fragment) [CAL8130013.1]; ARP_LOCUS45569 (fragment) [CAL8172970.1]; ARP_LOCUS24314 [CAL8146675.1]; ARP_LOCUS11132 (fragment) [CAL8113161.1]; ARP_LOCUS17678 (fragment) [CAL8130041.1]; ARP_LOCUS17674 (fragment) [CAL8130033.1]; ARP_LOCUS388 (fragment) [CAL8074612.1]; ARP_LOCUS369 (fragment) [CAL8074556.1]; ARP_LOCUS30210 (fragment) [CAL8155350.1]; ARP_LOCUS424 (fragment) [CAL8074719.1]; ARP_LOCUS45558 (fragment) [CAL8172959.1]; ARP_LOCUS268 (fragment) [CAL8074206.1]; ARP_LOCUS405 (fragment) [CAL8074662.1]; ARP_LOCUS17013 (fragment) [CAL8126961.1]; ARP_LOCUS415 (fragment) [CAL8074692.1]; ARP_LOCUS30214 (fragment) [CAL8155354.1]; ARP_LOCUS6444 (fragment) [CAL8095100.1]; ARP_LOCUS50066 (fragment) [CAL8178426.1]; ARP_LOCUS17666 (fragment) [CAL8130017.1]; ARP_LOCUS17686 (fragment) [CAL8130057.1]; ARP_LOCUS339 (fragment) [CAL8074465.1]; ARP_LOCUS49212 (fragment) [CAL8177273.1]; ARP_LOCUS40354 (fragment) [CAL8167070.1]; ARP_LOCUS348 (fragment) [CAL8074492.1]; ARP_LOCUS408 (fragment) [CAL8074671.1]; ARP_LOCUS17695 (fragment) [CAL8130075.1]; ARP_LOCUS43443 (fragment) [CAL8170362.1]; ARP_LOCUS15466 (fragment) [CAL8122968.1]; ARP_LOCUS17694 (fragment) [CAL8130073.1]; ARP_LOCUS1038 (fragment) [CAL8076868.1]
GT37 (2): ARP_LOCUS33252 [CAL8158817.1]; ARP_LOCUS6386 [CAL8094842.1]
GT41 (2): ARP_LOCUS43404 (fragment) [CAL8170313.1]; ARP_LOCUS40213 [CAL8166886.1]
GT43 (4): ARP_LOCUS38522 [CAL8164841.1]; ARP_LOCUS38632 [CAL8164979.1]; ARP_LOCUS8528 [CAL8102656.1]; ARP_LOCUS9739 [CAL8106938.1]
GT47 (48): ARP_LOCUS16429 [CAL8125640.1]; ARP_LOCUS44464 (fragment) [CAL8171581.1]; ARP_LOCUS37827 [CAL8164048.1]; ARP_LOCUS17540 [CAL8128390.1]; ARP_LOCUS2651 [CAL8082791.1]; ARP_LOCUS35505 [CAL8161526.1]; ARP_LOCUS2645 [CAL8082773.1]; ARP_LOCUS38156 [CAL8164412.1]; ARP_LOCUS45631 [CAL8173041.1]; ARP_LOCUS46743 [CAL8174459.1]; ARP_LOCUS44957 (fragment) [CAL8172172.1]; ARP_LOCUS40272 [CAL8166960.1]; ARP_LOCUS34943 [CAL8160887.1]; ARP_LOCUS45879 [CAL8173488.1]; ARP_LOCUS5044 [CAL8089909.1]; ARP_LOCUS29453 [CAL8154514.1]; ARP_LOCUS40644 [CAL8167390.1]; ARP_LOCUS2647 [CAL8082779.1]; ARP_LOCUS44963 [CAL8172178.1]; ARP_LOCUS41045 [CAL8167800.1]; ARP_LOCUS31103 [CAL8156355.1]; ARP_LOCUS5126 [CAL8090189.1]; ARP_LOCUS49896 [CAL8178223.1]; ARP_LOCUS9397 [CAL8105614.1]; ARP_LOCUS49291 (fragment) [CAL8177461.1]; ARP_LOCUS37826 (fragment) [CAL8164047.1]; ARP_LOCUS37829 (fragment) [CAL8164050.1]; ARP_LOCUS33210 [CAL8158771.1]; ARP_LOCUS44469 (fragment) [CAL8171586.1]; ARP_LOCUS5411 [CAL8091233.1]; ARP_LOCUS25114 [CAL8149413.1]; ARP_LOCUS31302 [CAL8156580.1]; ARP_LOCUS45263 [CAL8172541.1]; ARP_LOCUS29456 [CAL8154520.1]; ARP_LOCUS45264 [CAL8172542.1]; ARP_LOCUS8515 [CAL8102610.1]; ARP_LOCUS31893 [CAL8157222.1]; ARP_LOCUS9396 [CAL8105611.1]; ARP_LOCUS21956 [CAL8138835.1]; ARP_LOCUS43616 [CAL8170577.1]; ARP_LOCUS42951 [CAL8169816.1]; ARP_LOCUS40271 [CAL8166958.1]; ARP_LOCUS44962 [CAL8172177.1]; ARP_LOCUS17039 (fragment) [CAL8127025.1]; ARP_LOCUS32531 [CAL8157953.1]; ARP_LOCUS2646 [CAL8082776.1]; ARP_LOCUS45261 [CAL8172539.1]; ARP_LOCUS10331 [CAL8108909.1]
GT48 (9): ARP_LOCUS11202 [CAL8113389.1]; ARP_LOCUS21666 [CAL8138195.1]; ARP_LOCUS32735 [CAL8158199.1]; ARP_LOCUS34109 [CAL8159841.1]; ARP_LOCUS28794 [CAL8153816.1]; ARP_LOCUS20773 [CAL8136317.1]; ARP_LOCUS34103 [CAL8159835.1]; ARP_LOCUS24254 [CAL8146446.1]; ARP_LOCUS25713 [CAL8150603.1]
GT50 (1): ARP_LOCUS49261 [CAL8177393.1]
GT51 (2): ARP_LOCUS8859 (fragment) [CAL8103818.1]; ARP_LOCUS8861 (fragment) [CAL8103822.1]
GT57 (2): ARP_LOCUS14517 [CAL8120879.1]; ARP_LOCUS10062 (fragment) [CAL8108017.1]
GT58 (1): ARP_LOCUS50489 [CAL8178951.1]
GT59 (1): ARP_LOCUS38822 [CAL8165216.1]
GT61 (8): ARP_LOCUS33669 [CAL8159307.1]; ARP_LOCUS42766 [CAL8169601.1]; ARP_LOCUS42767 [CAL8169602.1]; ARP_LOCUS33666 [CAL8159304.1]; ARP_LOCUS6420 [CAL8095004.1]; ARP_LOCUS26792 (fragment) [CAL8151818.1]; ARP_LOCUS26975 [CAL8152022.1]; ARP_LOCUS6421 [CAL8095008.1]
GT64 (4): ARP_LOCUS16503 [CAL8125816.1]; ARP_LOCUS8588 [CAL8102879.1]; ARP_LOCUS14058 [CAL8119674.1]; ARP_LOCUS17061 [CAL8127073.1]
GT66 (2): ARP_LOCUS44943 [CAL8172156.1]; ARP_LOCUS33855 [CAL8159550.1]
GT75 (7): ARP_LOCUS32627 [CAL8158067.1]; ARP_LOCUS40261 [CAL8166944.1]; ARP_LOCUS42833 [CAL8169684.1]; ARP_LOCUS22709 [CAL8140597.1]; ARP_LOCUS11484 [CAL8114019.1]; ARP_LOCUS33416 [CAL8159014.1]; ARP_LOCUS6521 [CAL8095348.1]
GT76 (1): ARP_LOCUS34061 [CAL8159783.1]
GT77 (15): ARP_LOCUS3957 (fragment) [CAL8086788.1]; ARP_LOCUS7721 [CAL8099812.1]; ARP_LOCUS14545 [CAL8120931.1]; ARP_LOCUS48310 [CAL8176156.1]; ARP_LOCUS16748 (fragment) [CAL8126345.1]; ARP_LOCUS7225 [CAL8097960.1]; ARP_LOCUS16747 (fragment) [CAL8126343.1]; ARP_LOCUS5791 [CAL8092614.1]; ARP_LOCUS16749 (fragment) [CAL8126347.1]; ARP_LOCUS16800 [CAL8126449.1]; ARP_LOCUS33835 [CAL8159526.1]; ARP_LOCUS14544 [CAL8120929.1]; ARP_LOCUS30060 [CAL8155193.1]; ARP_LOCUS23481 [CAL8142767.1]; ARP_LOCUS15584 [CAL8123322.1]
GT95 (3): ARP_LOCUS28258 [CAL8153362.1]; ARP_LOCUS9435 [CAL8105744.1]; ARP_LOCUS11857 [CAL8114839.1]
GT96+GT96 (1): ARP_LOCUS23360 [CAL8142353.1]
GT106 (32): ARP_LOCUS40642 [CAL8167388.1]; ARP_LOCUS30532 [CAL8155715.1]; ARP_LOCUS9139 [CAL8104764.1]; ARP_LOCUS22688 [CAL8140526.1]; ARP_LOCUS23818 [CAL8144901.1]; ARP_LOCUS24465 [CAL8147223.1]; ARP_LOCUS6583 (fragment) [CAL8095569.1]; ARP_LOCUS7053 [CAL8097354.1]; ARP_LOCUS9138 [CAL8104758.1]; ARP_LOCUS11235 [CAL8113490.1]; ARP_LOCUS6582 (fragment) [CAL8095563.1]; ARP_LOCUS32685 [CAL8158132.1]; ARP_LOCUS5833 [CAL8092766.1]; ARP_LOCUS9601 [CAL8106435.1]; ARP_LOCUS9903 [CAL8107521.1]; ARP_LOCUS32686 (fragment) [CAL8158133.1]; ARP_LOCUS18790 [CAL8132741.1]; ARP_LOCUS49339 [CAL8177584.1]; ARP_LOCUS24511 (fragment) [CAL8147355.1]; ARP_LOCUS7387 [CAL8098626.1]; ARP_LOCUS39014 [CAL8165447.1]; ARP_LOCUS31134 [CAL8156393.1]; ARP_LOCUS38097 [CAL8164348.1]; ARP_LOCUS22686 [CAL8140513.1]; ARP_LOCUS33440 [CAL8159041.1]; ARP_LOCUS6396 [CAL8094868.1]; ARP_LOCUS4929 (fragment) [CAL8089602.1]; ARP_LOCUS8884 [CAL8103899.1]; ARP_LOCUS6584 [CAL8095572.1]; ARP_LOCUS13387 (fragment) [CAL8118203.1]; ARP_LOCUS16474 [CAL8125746.1]; ARP_LOCUS44662 [CAL8171803.1]
GT116 (7): ARP_LOCUS49232 [CAL8177315.1]; ARP_LOCUS24263 [CAL8146479.1]; ARP_LOCUS26201 (fragment) [CAL8151152.1]; ARP_LOCUS11534 [CAL8114141.1]; ARP_LOCUS24667 [CAL8147900.1]; ARP_LOCUS6267 [CAL8094493.1]; ARP_LOCUS46999 [CAL8174727.1]
GTnc (8): ARP_LOCUS30030 [CAL8155160.1]; ARP_LOCUS6428 (fragment) [CAL8095040.1]; ARP_LOCUS34725 [CAL8160618.1]; ARP_LOCUS15585 [CAL8123325.1]; ARP_LOCUS18326 [CAL8131610.1]; ARP_LOCUS6082 [CAL8093810.1]; ARP_LOCUS23827 [CAL8144952.1]; ARP_LOCUS23363 [CAL8142365.1]
PL1 (26): ARP_LOCUS38213 (fragment) [CAL8164479.1]; ARP_LOCUS32788 [CAL8158259.1]; ARP_LOCUS49783 [CAL8178087.1]; ARP_LOCUS48625 (fragment) [CAL8176490.1]; ARP_LOCUS10107 (fragment) [CAL8108148.1]; ARP_LOCUS16231 [CAL8125057.1]; ARP_LOCUS33116 [CAL8158657.1]; ARP_LOCUS10112 [CAL8108163.1]; ARP_LOCUS882 [CAL8076315.1]; ARP_LOCUS23067 [CAL8141396.1]; ARP_LOCUS23338 [CAL8142281.1]; ARP_LOCUS9254 [CAL8105178.1]; ARP_LOCUS38735 [CAL8165111.1]; ARP_LOCUS10089 [CAL8108101.1]; ARP_LOCUS6205 [CAL8094290.1]; ARP_LOCUS5709 [CAL8092335.1]; ARP_LOCUS33874 [CAL8159577.1]; ARP_LOCUS15029 [CAL8121983.1]; ARP_LOCUS27181 (fragment) [CAL8152243.1]; ARP_LOCUS27182 (fragment) [CAL8152244.1]; ARP_LOCUS23838 [CAL8144988.1]; ARP_LOCUS15958 [CAL8124299.1]; ARP_LOCUS43701 [CAL8170668.1]; ARP_LOCUS10098 (fragment) [CAL8108124.1]; ARP_LOCUS6207 [CAL8094296.1]; ARP_LOCUS15018 (fragment) [CAL8121961.1]
PL4 (6): ARP_LOCUS9651 [CAL8106655.1]; ARP_LOCUS38212 [CAL8164478.1]; ARP_LOCUS9691 [CAL8106786.1]; ARP_LOCUS9690 [CAL8106774.1]; ARP_LOCUS23852 [CAL8145040.1]; ARP_LOCUS9674 [CAL8106723.1]
CE8 (60): ARP_LOCUS39684 [CAL8166201.1]; ARP_LOCUS16798 (fragment) [CAL8126445.1]; ARP_LOCUS16799 [CAL8126447.1]; ARP_LOCUS15482 (fragment) [CAL8123016.1]; ARP_LOCUS14940 (fragment) [CAL8121795.1]; ARP_LOCUS44557 [CAL8171681.1]; ARP_LOCUS50578 [CAL8179054.1]; ARP_LOCUS50579 [CAL8179055.1]; ARP_LOCUS44653 (fragment) [CAL8171790.1]; ARP_LOCUS34332 (fragment) [CAL8160099.1]; ARP_LOCUS39754 [CAL8166293.1]; ARP_LOCUS44555 [CAL8171679.1]; ARP_LOCUS40753 [CAL8167506.1]; ARP_LOCUS2035 [CAL8080587.1]; ARP_LOCUS12651 [CAL8116659.1]; ARP_LOCUS295 [CAL8074320.1]; ARP_LOCUS16919 [CAL8126763.1]; ARP_LOCUS9579 [CAL8106363.1]; ARP_LOCUS39753 [CAL8166292.1]; ARP_LOCUS16918 [CAL8126761.1]; ARP_LOCUS7674 [CAL8099631.1]; ARP_LOCUS38332 [CAL8164608.1]; ARP_LOCUS38333 [CAL8164609.1]; ARP_LOCUS16746 [CAL8126341.1]; ARP_LOCUS12650 [CAL8116656.1]; ARP_LOCUS42804 [CAL8169644.1]; ARP_LOCUS2033 [CAL8080571.1]; ARP_LOCUS27263 (fragment) [CAL8152325.1]; ARP_LOCUS44594 [CAL8171726.1]; ARP_LOCUS40754 [CAL8167507.1]; ARP_LOCUS22971 [CAL8141170.1]; ARP_LOCUS9578 [CAL8106361.1]; ARP_LOCUS21831 [CAL8138548.1]; ARP_LOCUS7675 [CAL8099634.1]; ARP_LOCUS17346 [CAL8127935.1]; ARP_LOCUS17624 [CAL8129925.1]; ARP_LOCUS44591 [CAL8171718.1]; ARP_LOCUS7670 [CAL8099616.1]; ARP_LOCUS23927 [CAL8145308.1]; ARP_LOCUS38327 [CAL8164603.1]; ARP_LOCUS1713 [CAL8079340.1]; ARP_LOCUS21111 [CAL8137041.1]; ARP_LOCUS16013 [CAL8124462.1]; ARP_LOCUS7099 [CAL8097545.1]; ARP_LOCUS40081 [CAL8166716.1]; ARP_LOCUS40760 [CAL8167513.1]; ARP_LOCUS9686 [CAL8106762.1]; ARP_LOCUS44905 [CAL8172092.1]; ARP_LOCUS14943 [CAL8121801.1]; ARP_LOCUS31182 [CAL8156450.1]; ARP_LOCUS44554 [CAL8171678.1]; ARP_LOCUS2036 [CAL8080596.1]; ARP_LOCUS50577 [CAL8179053.1]; ARP_LOCUS43646 [CAL8170613.1]; ARP_LOCUS9687 (fragment) [CAL8106765.1]; ARP_LOCUS9678 [CAL8106738.1]; ARP_LOCUS44556 [CAL8171680.1]; ARP_LOCUS1843 [CAL8079827.1]; ARP_LOCUS3089 [CAL8084161.1]; ARP_LOCUS38328 [CAL8164604.1]
CE8+CE8 (1): ARP_LOCUS18030 [CAL8130838.1]
CE11 (1): ARP_LOCUS7141 [CAL8097659.1]
CE13 (10): ARP_LOCUS30220 [CAL8155360.1]; ARP_LOCUS30219 [CAL8155359.1]; ARP_LOCUS39536 [CAL8166033.1]; ARP_LOCUS38823 [CAL8165221.1]; ARP_LOCUS17599 [CAL8129851.1]; ARP_LOCUS17166 [CAL8127354.1]; ARP_LOCUS9094 [CAL8104607.1]; ARP_LOCUS38825 [CAL8165223.1]; ARP_LOCUS39535 [CAL8166031.1]; ARP_LOCUS5024 [CAL8089850.1]
CEnc (2): ARP_LOCUS24556 [CAL8147505.1]; ARP_LOCUS7474 [CAL8098932.1]
AA1 (34): ARP_LOCUS15751 [CAL8123832.1]; ARP_LOCUS34920 [CAL8160854.1]; ARP_LOCUS48234 [CAL8176068.1]; ARP_LOCUS17524 [CAL8128356.1]; ARP_LOCUS35181 [CAL8161152.1]; ARP_LOCUS38863 [CAL8165279.1]; ARP_LOCUS25406 [CAL8150141.1]; ARP_LOCUS34756 [CAL8160651.1]; ARP_LOCUS48204 (fragment) [CAL8176033.1]; ARP_LOCUS37575 [CAL8163764.1]; ARP_LOCUS39002 (fragment) [CAL8165435.1]; ARP_LOCUS46657 [CAL8174368.1]; ARP_LOCUS37637 [CAL8163844.1]; ARP_LOCUS10000 (fragment) [CAL8107849.1]; ARP_LOCUS36628 [CAL8162765.1]; ARP_LOCUS38998 [CAL8165431.1]; ARP_LOCUS35182 [CAL8161153.1]; ARP_LOCUS46644 [CAL8174355.1]; ARP_LOCUS48211 [CAL8176040.1]; ARP_LOCUS48201 [CAL8176030.1]; ARP_LOCUS38866 [CAL8165286.1]; ARP_LOCUS16627 [CAL8126107.1]; ARP_LOCUS46658 [CAL8174369.1]; ARP_LOCUS16485 [CAL8125776.1]; ARP_LOCUS38664 [CAL8165018.1]; ARP_LOCUS39038 [CAL8165475.1]; ARP_LOCUS34591 (fragment) [CAL8160446.1]; ARP_LOCUS46659 [CAL8174370.1]; ARP_LOCUS33716 [CAL8159363.1]; ARP_LOCUS34753 [CAL8160648.1]; ARP_LOCUS44085 [CAL8171129.1]; ARP_LOCUS35184 [CAL8161155.1]; ARP_LOCUS48034 (fragment) [CAL8175832.1]; ARP_LOCUS12314 (fragment) [CAL8115925.1]
AA2 (7): ARP_LOCUS44241 [CAL8171320.1]; ARP_LOCUS8778 [CAL8103539.1]; ARP_LOCUS38666 [CAL8165020.1]; ARP_LOCUS9371 [CAL8105525.1]; ARP_LOCUS49170 [CAL8177175.1]; ARP_LOCUS35208 [CAL8161184.1]; ARP_LOCUS44240 [CAL8171319.1]
AA3 (14): ARP_LOCUS1503 [CAL8078453.1]; ARP_LOCUS1494 [CAL8078417.1]; ARP_LOCUS1542 [CAL8078578.1]; ARP_LOCUS1540 [CAL8078569.1]; ARP_LOCUS17087 [CAL8127137.1]; ARP_LOCUS1543 [CAL8078582.1]; ARP_LOCUS1587 [CAL8078767.1]; ARP_LOCUS1528 [CAL8078529.1]; ARP_LOCUS6351 [CAL8094741.1]; ARP_LOCUS21558 [CAL8137953.1]; ARP_LOCUS1493 [CAL8078414.1]; ARP_LOCUS1497 [CAL8078435.1]; ARP_LOCUS1544 [CAL8078587.1]; ARP_LOCUS301 [CAL8074343.1]
AA5 (10): ARP_LOCUS39992 [CAL8166604.1]; ARP_LOCUS32806 [CAL8158277.1]; ARP_LOCUS7576 [CAL8099300.1]; ARP_LOCUS8525 [CAL8102642.1]; ARP_LOCUS32410 [CAL8157817.1]; ARP_LOCUS6180 [CAL8094154.1]; ARP_LOCUS38952 [CAL8165383.1]; ARP_LOCUS44981 [CAL8172199.1]; ARP_LOCUS7568 [CAL8099277.1]; ARP_LOCUS7572 [CAL8099289.1]
AA6 (5): ARP_LOCUS24026 [CAL8145651.1]; ARP_LOCUS26400 (fragment) [CAL8151384.1]; ARP_LOCUS43979 [CAL8170996.1]; ARP_LOCUS48314 [CAL8176160.1]; ARP_LOCUS34729 [CAL8160622.1]
AAnc (15): ARP_LOCUS30121 (fragment) [CAL8155259.1]; ARP_LOCUS31308 [CAL8156588.1]; ARP_LOCUS15950 [CAL8124279.1]; ARP_LOCUS15294 (fragment) [CAL8122553.1]; ARP_LOCUS33912 [CAL8159620.1]; ARP_LOCUS612 [CAL8075363.1]; ARP_LOCUS23851 [CAL8145037.1]; ARP_LOCUS17740 (fragment) [CAL8130177.1]; ARP_LOCUS43857 [CAL8170854.1]; ARP_LOCUS49523 [CAL8177786.1]; ARP_LOCUS16916 [CAL8126753.1]; ARP_LOCUS49965 [CAL8178307.1]; ARP_LOCUS49279 [CAL8177433.1]; ARP_LOCUS43859 [CAL8170857.1]; ARP_LOCUS33911 [CAL8159619.1]
CBM18 (1): ARP_LOCUS1309 [CAL8077743.1]
CBM18+GH19 (9): ARP_LOCUS14983 (fragment) [CAL8121891.1]; ARP_LOCUS1310 [CAL8077746.1]; ARP_LOCUS49306 [CAL8177497.1]; ARP_LOCUS49301 [CAL8177487.1]; ARP_LOCUS1312 [CAL8077752.1]; ARP_LOCUS14995 (fragment) [CAL8121915.1]; ARP_LOCUS44324 [CAL8171416.1]; ARP_LOCUS44327 [CAL8171419.1]; ARP_LOCUS1313 (fragment) [CAL8077754.1]
CBM20 (3): ARP_LOCUS2996 [CAL8083880.1]; ARP_LOCUS34722 [CAL8160615.1]; ARP_LOCUS39108 [CAL8165546.1]
CBM20+CBM20+GH77 (1): ARP_LOCUS41150 [CAL8167917.1]
CBM22+GH10 (4): ARP_LOCUS48936 [CAL8176889.1]; ARP_LOCUS48937 [CAL8176890.1]; ARP_LOCUS48944 [CAL8176897.1]; ARP_LOCUS48938 [CAL8176891.1]
CBM43 (20): ARP_LOCUS23718 [CAL8144554.1]; ARP_LOCUS19801 [CAL8134837.1]; ARP_LOCUS25727 [CAL8150619.1]; ARP_LOCUS33373 [CAL8158960.1]; ARP_LOCUS21772 [CAL8138440.1]; ARP_LOCUS39570 [CAL8166071.1]; ARP_LOCUS24587 [CAL8147624.1]; ARP_LOCUS16395 [CAL8125548.1]; ARP_LOCUS314 [CAL8074388.1]; ARP_LOCUS25369 [CAL8150061.1]; ARP_LOCUS21776 [CAL8138445.1]; ARP_LOCUS24621 [CAL8147741.1]; ARP_LOCUS17628 [CAL8129935.1]; ARP_LOCUS6486 [CAL8095239.1]; ARP_LOCUS21640 [CAL8138131.1]; ARP_LOCUS24771 [CAL8148256.1]; ARP_LOCUS948 [CAL8076543.1]; ARP_LOCUS22063 [CAL8139059.1]; ARP_LOCUS24620 (fragment) [CAL8147738.1]; ARP_LOCUS24616 (fragment) [CAL8147726.1]
CBM43+CBM43 (2): ARP_LOCUS24617 (fragment) [CAL8147729.1]; ARP_LOCUS39429 [CAL8165915.1]
CBM45+CBM45 (3): ARP_LOCUS5859 [CAL8092890.1]; ARP_LOCUS9650 [CAL8106649.1]; ARP_LOCUS9649 [CAL8106646.1]
CBM45+CBM45+GH13 (2): ARP_LOCUS6236 [CAL8094389.1]; ARP_LOCUS6193 [CAL8094246.1]
CBM48 (8): ARP_LOCUS14026 [CAL8119608.1]; ARP_LOCUS42682 [CAL8169502.1]; ARP_LOCUS39817 [CAL8166374.1]; ARP_LOCUS22008 [CAL8138945.1]; ARP_LOCUS2154 [CAL8081020.1]; ARP_LOCUS23680 [CAL8144431.1]; ARP_LOCUS6173 [CAL8094118.1]; ARP_LOCUS23216 [CAL8141823.1]
CBM48+GH13 (6): ARP_LOCUS7378 [CAL8098597.1]; ARP_LOCUS1070 [CAL8076965.1]; ARP_LOCUS50285 [CAL8178714.1]; ARP_LOCUS9147 [CAL8104803.1]; ARP_LOCUS15952 [CAL8124283.1]; ARP_LOCUS43554 [CAL8170506.1]
CBM50 (7): ARP_LOCUS44707 [CAL8171859.1]; ARP_LOCUS24115 [CAL8145962.1]; ARP_LOCUS77 [CAL8073484.1]; ARP_LOCUS22454 [CAL8139956.1]; ARP_LOCUS19469 [CAL8134148.1]; ARP_LOCUS43959 [CAL8170974.1]; ARP_LOCUS18413 [CAL8131799.1]
CBM50+CBM50 (1): ARP_LOCUS49356 [CAL8177587.1]
CBM53+CBM53+CBM53+GT5 (1): ARP_LOCUS23872 [CAL8145107.1]
CBM57 (7): ARP_LOCUS35821 [CAL8161878.1]; ARP_LOCUS33346 [CAL8158927.1]; ARP_LOCUS33334 (fragment) [CAL8158915.1]; ARP_LOCUS24968 (fragment) [CAL8148916.1]; ARP_LOCUS33347 (fragment) [CAL8158928.1]; ARP_LOCUS25800 [CAL8150701.1]; ARP_LOCUS33319 (fragment) [CAL8158900.1]
CBM57+CBMnc (2): ARP_LOCUS24988 [CAL8148974.1]; ARP_LOCUS48141 [CAL8175960.1]
CBM92+GH5 (1): ARP_LOCUS37981 [CAL8164217.1]
CBM95+GT92 (2): ARP_LOCUS29903 [CAL8155009.1]; ARP_LOCUS25257 [CAL8149777.1]
CBMnc (22): ARP_LOCUS25817 [CAL8150718.1]; ARP_LOCUS24974 [CAL8148933.1]; ARP_LOCUS24539 [CAL8147457.1]; ARP_LOCUS26124 [CAL8151055.1]; ARP_LOCUS39451 [CAL8165939.1]; ARP_LOCUS40085 [CAL8166720.1]; ARP_LOCUS43726 [CAL8170698.1]; ARP_LOCUS35161 [CAL8161126.1]; ARP_LOCUS1853 [CAL8079853.1]; ARP_LOCUS24798 [CAL8148359.1]; ARP_LOCUS38239 [CAL8164505.1]; ARP_LOCUS25483 [CAL8150319.1]; ARP_LOCUS16212 [CAL8124993.1]; ARP_LOCUS40048 [CAL8166678.1]; ARP_LOCUS24541 [CAL8147466.1]; ARP_LOCUS21974 [CAL8138873.1]; ARP_LOCUS17214 [CAL8127486.1]; ARP_LOCUS26295 [CAL8151260.1]; ARP_LOCUS24542 [CAL8147472.1]; ARP_LOCUS35156 [CAL8161121.1]; ARP_LOCUS21570 [CAL8137977.1]; ARP_LOCUS9379 [CAL8105553.1]
CBMnc+CBM22+CBM22+GH10 (1): ARP_LOCUS8127 [CAL8101212.1]